Coenzyme metabolism > molybdenum cofactor biosynthesis > precursor Z biosynthesis > cyclic pyranopterin monophosphate synthase (CNX2)
Phyllostachys edulis, MapMan bin assignment (PLAZA 5.0)

Identifier: 7.1.1.1
Parent bin: Coenzyme metabolism > molybdenum cofactor biosynthesis > precursor Z biosynthesis

Genes assigned to this bin (1):
- PH02Gene40577
